Phenylalanine metabolism in Methylovorus sp. (strain MP688)
Subsystem of Path2Models BMID000000141357, a genome-scale metabolic model of Methylovorus sp. (strain MP688). It holds 8 reactions and 8 genes.
The model assigns no subsystems; reactions are grouped by the KEGG pathway of their KEGG reaction, so a group may be only a fragment of its pathway. Arrows are two-way because the pipeline did not curate directions.

1. L-Phenylalanine:2-oxoglutarate aminotransferase (MNXR32168_i), EC 2.6.1.1, 2.6.1.24, 2.6.1.42, 2.6.1.5, 2.6.1.57, 2.6.1.58, 2.6.1.60, 2.6.1.7, 2.6.1.9
   2-oxoglutarate + L-phenylalanine <-> keto-phenylpyruvate + L-glutamate  (intracellular)
   Genes: MPQ_0280 or MPQ_1596 or MPQ_1336

2. D-Phenylalanine:2-oxoglutarate aminotransferase (MNXR14849_i), EC 2.6.1.21
   2-oxoglutarate + D-phenylalanine zwitterion <-> keto-phenylpyruvate + D-glutamate  (intracellular)
   Genes: MPQ_2488

3. D-phenylalanine:acceptor oxidoreductase (deaminating) (MNXR59246_i), EC 1.4.99.1
   H2O + D-phenylalanine zwitterion + an oxidized electron acceptor <-> NH4(+) + keto-phenylpyruvate + AH2  (intracellular)
   Genes: MPQ_1873

4. L-phenylalanine:NAD+ oxidoreductase (deaminating) (MNXR7121_i), EC 1.4.1.20, 1.4.1.9
   H2O + NAD(+) + L-phenylalanine <-> H(+) + NADH(2-) + NH4(+) + keto-phenylpyruvate  (intracellular)
   Genes: MPQ_0280 or MPQ_1336 or MPQ_1596

5. acetaldehyde:NAD+ oxidoreductase (CoA-acetylating) (MNXR353_i), EC 1.2.1.10
   H(+) + NADH(2-) + acetyl-CoA(4-) <-> CoA + acetaldehyde + NAD(+)  (intracellular)
   Genes: MetaCyc_GHJT_131_MONOMER or MetaCyc_GHJT_1244_MONOMER

6. Phenylethylalcohol:NAD+ oxidoreductase (MNXR15084_i), EC 1.1.1.1, 1.1.1.90
   H(+) + NADH(2-) + phenylacetaldehyde <-> 2-phenylethanol + NAD(+)  (intracellular)
   Genes: MetaCyc_GHJT_774_MONOMER

7. L-Phenylalanine:oxygen oxidoreductase (deaminating) (MNXR10200_i), EC 1.4.3.2
   H2O + dioxygen + L-phenylalanine <-> NH4(+) + keto-phenylpyruvate + hydrogen peroxide  (intracellular)
   Genes: MPQ_0280 or MPQ_1336 or MPQ_1596

8. L-phenylalanine:pyruvate aminotransferase (MNXR8072_i), EC 2.6.1.58
   pyruvate + L-phenylalanine <-> keto-phenylpyruvate + L-alanine zwitterion  (intracellular)
   Genes: MPQ_0280 or MPQ_1336 or MPQ_1596